EIF5A hypusination in Thermothielavioides terrestris NRRL 8126

Class: Protein modification. Proteins placed by automatic annotation (unreviewed entries).

Member: deoxyhypusine monooxygenase (EC 1.14.99.29). Genes: LIA1 (THITE_2115568, G2R4X2)
  [eIF5A protein]-deoxyhypusine + AH2 + O2 = [eIF5A protein]-hypusine + A + H2O [RHEA:14101]
